# Protein modification > phosphorylation > TKL protein kinase superfamily > URK kinase families > protein kinase (URK-3)

Organism: Oryza alta
Source: MapMan bin assignment (PLAZA 5.0)

Genes assigned to this bin (3):
- GWHGAZTO007955
- GWHGAZTO060473
- GWHGAZTO031077

Identifier: 18.4.1.29.3
Parent bin: Protein modification > phosphorylation > TKL protein kinase superfamily > URK kinase families
